Siroheme biosynthesis in Photorhabdus asymbiotica subsp. asymbiotica ATCC 43949

Class: Porphyrin-containing compound metabolism. Proteins placed by automatic annotation (unreviewed entries).

Sub-pathway: precorrin-2 from uroporphyrinogen III
Step 1 of 1: uroporphyrinogen-III C-methyltransferase (EC 2.1.1.107); sirohydrochlorin ferrochelatase (EC 4.99.1.4); precorrin-2 dehydrogenase (EC 1.3.1.76). Genes: cysG (PAU_00681, C7BLC7)
  uroporphyrinogen III + 2 S-adenosyl-L-methionine = precorrin-2 + 2 S-adenosyl-L-homocysteine + H(+) [RHEA:32459]
  siroheme + 2 H(+) = sirohydrochlorin + Fe(2+) [RHEA:24360]
  precorrin-2 + NAD(+) = sirohydrochlorin + NADH + 2 H(+) [RHEA:15613]

Sub-pathway: sirohydrochlorin from precorrin-2
Step 1 of 1: precorrin-2 dehydrogenase (EC 1.3.1.76). Genes: cysG (PAU_01637, C7BSN5)
  precorrin-2 + NAD(+) = sirohydrochlorin + NADH + 2 H(+) [RHEA:15613]

Not placed at a step:
Other members. Genes: cysG (PAU_01634, C7BSN2)
